Organism: Solanum lycopersicum. Proteins placed by automatic annotation (unreviewed entries).

Member: peptidylprolyl isomerase (EC 5.2.1.8). Genes: Solyc02g092380.3 (A0A3Q7FB13)
  [protein]-peptidylproline (omega=180) = [protein]-peptidylproline (omega=0) [RHEA:16237]
Member: non-specific serine/threonine protein kinase (EC 2.7.11.1). Genes: Solyc05g051610.2 (A0A3Q7GM88)
  L-threonyl-[protein] + ATP = O-phospho-L-threonyl-[protein] + ADP + H(+) [RHEA:46608]
  L-seryl-[protein] + ATP = O-phospho-L-seryl-[protein] + ADP + H(+) [RHEA:17989]
Other members. Genes: G8Z290, Solyc01g081140.1 (K4AY06), Solyc01g088450.2 (K4AYN5), Solyc01g110090.1 (K4B3M2), SKP1 (K4B427), LOC101260793 (K4B9K7), Solyc09g064300.1 (K4CU60), LOC101248613 (K4CV81), SSK2 (K4D583), SSK3 (K4D584), Solyc11g072900.1 (K4DAZ6), LOC101257937 (K4DFY0), CMPG1 (Q1WM08), SSK1 (A0A075TYQ6), BAH1 (A0A0G3FKK4), Solyc01g005160.3 (A0A3Q7E744), Solyc01g005300.3 (A0A3Q7E771), Solyc01g005650.2 (A0A3Q7E7P1), LOC101244517 (A0A3Q7E7P6), Solyc01g007050.2 (A0A3Q7E898), LOC101262039 (A0A3Q7E8F2), Solyc01g007010.3 (A0A3Q7E8I9), Solyc01g006040.3 (A0A3Q7E8Q2), SlSINA1 (A0A3Q7E8S5), Solyc01g007040.3 (A0A3Q7E987), Solyc01g009330.1 (A0A3Q7E9L9), LOC101265159 (A0A3Q7EB09), Solyc01g020401.1 (A0A3Q7EC91), Solyc01g020402.1 (A0A3Q7ECW7), LOC101262146 (A0A3Q7EDC8), Solyc01g073900.3 (A0A3Q7EH28), Solyc01g080920.3 (A0A3Q7EHV1), Solyc01g081040.3 (A0A3Q7EI89), LOC101249019 (A0A3Q7ELV9), LOC101259371 (A0A3Q7EMP8), LOC101263169 (A0A3Q7EPA0), LOC101259293 (A0A3Q7EQU7), Solyc01g105620.3 (A0A3Q7ERB0), Solyc01g007025.1 (A0A3Q7ERN4), LOC101267745 (A0A3Q7ERV2), LOC101261465 (A0A3Q7ESC2), LOC101249004 (A0A3Q7ESV3), LOC101262966 (A0A3Q7ET13), Solyc01g109600.3 (A0A3Q7ET52), LOC101246290 (A0A3Q7ETE8), Solyc01g110100.3 (A0A3Q7ETX1), Solyc01g111650.3 (A0A3Q7EUH6), LOC101263358 (A0A3Q7EVG0), Solyc02g021210.1 (A0A3Q7EVP8), Solyc01g020406.1 (A0A3Q7EW32), LOC101055606 (A0A3Q7EXX0), Solyc02g065540.2 (A0A3Q7EZT6), LOC101245520 (A0A3Q7EZZ8), LOC101260503 (A0A3Q7F1N2), LOC101249984 (A0A3Q7F1T8), LOC101245319 (A0A3Q7F380), LOC101268225 (A0A3Q7F3G2), Solyc02g078320.2 (A0A3Q7F413), LOC101243851 (A0A3Q7F5B0), Solyc01g096020.3 (A0A3Q7F640), Solyc01g096490.3 (A0A3Q7F6D6), LOC101258020 (A0A3Q7F9U6), Solyc02g088550.3 (A0A3Q7FAR2), LOC101259304 (A0A3Q7FB31), Solyc02g089870.2 (A0A3Q7FBG5), Solyc02g092600.3 (A0A3Q7FBH0), LOC101257821 (A0A3Q7FD61), Solyc02g092610.3 (A0A3Q7FD70), LOC101261475 (A0A3Q7FD89), Solyc01g109200.3 (A0A3Q7FDG5), LOC101261665 (A0A3Q7FDH9), LOC101257146 (A0A3Q7FEP6), LOC101247495 (A0A3Q7FF82), Solyc03g034020.3 (A0A3Q7FFX9), Solyc03g034450.3 (A0A3Q7FG48), LOC101262187 (A0A3Q7FGD0), Solyc03g044090.3 (A0A3Q7FGL5), Solyc03g042560.2 (A0A3Q7FJ27), LOC101265211 (A0A3Q7FLH1), LOC100316887 (A0A3Q7FMR7), SlSINA5 (A0A3Q7FN26), cdc20-1 (A0A3Q7FQ44), LOC101249811 (A0A3Q7FR76), LOC101258053 (A0A3Q7FS86), LOC101249062 (A0A3Q7FTB1), LOC101254886 (A0A3Q7FTB9), Solyc03g123480.2 (A0A3Q7FUK3), LOC101262165 (A0A3Q7FUZ5), LOC101243948 (A0A3Q7FW62), Solyc03g123690.1 (A0A3Q7FWD1), LOC101244650 (A0A3Q7FWM0), Solyc02g089950.2 (A0A3Q7FXT0), LOC101251973 (A0A3Q7FZ37), Solyc03g025450.3 (A0A3Q7G3K2), Solyc04g050770.2 (A0A3Q7G3S2), Solyc03g034457.1 (A0A3Q7G5L9), LOC101243987 (A0A3Q7G899), LOC101259042 (A0A3Q7G8J9), LOC101262514 (A0A3Q7G8M7), Solyc04g074790.2 (A0A3Q7G8P5), Solyc04g076620.3 (A0A3Q7G962), Solyc04g077610.3 (A0A3Q7G9P8), Solyc03g093190.1 (A0A3Q7GAS7), LOC101251072 (A0A3Q7GBA9), LOC101249360 (A0A3Q7GDA4), LOC101256774 (A0A3Q7GDY2), LOC101256470 (A0A3Q7GF02), LOC101256674 (A0A3Q7GG62), LOC101264121 (A0A3Q7GHS7), LOC101265926 (A0A3Q7GLE0), LOC101245462 (A0A3Q7GMH0), Solyc04g008100.2 (A0A3Q7GP21), LOC101259049 (A0A3Q7GQ01), Solyc06g009880.2 (A0A3Q7GQF5), Solyc06g043352.1 (A0A3Q7GR01), LOC104646781 (A0A3Q7GRF2), Solyc06g043270.1 (A0A3Q7GS52), LOC101263819 (A0A3Q7GS59), Solyc06g043356.1 (A0A3Q7GS63), Solyc06g051090.2 (A0A3Q7GT14), LOC101263913 (A0A3Q7GU31), Solyc06g061250.2 (A0A3Q7GUD3), ccs52B (A0A3Q7GUK2), Solyc06g063080.1 (A0A3Q7GUZ2), Solyc06g063110.2 (A0A3Q7GVY2), Solyc06g068640.2 (A0A3Q7GXU6), Solyc04g057940.3 (A0A3Q7GY31), LOC101261019 (A0A3Q7GYU6), LOC101250704 (A0A3Q7H254), LOC101267032 (A0A3Q7H291), LOC101254909 (A0A3Q7H2D3), Solyc04g079780.3 (A0A3Q7H2J3), Solyc06g074770.3 (A0A3Q7H302), LOC101250310 (A0A3Q7H3P9), LOC101263332 (A0A3Q7H808), Solyc05g013570.3 (A0A3Q7H8Z7), LOC101259171 (A0A3Q7H9Q7), Solyc07g020870.2 (A0A3Q7H9T8), Solyc05g015070.3 (A0A3Q7H9W7), LOC101268292 (A0A3Q7HBK2), LOC101251200 (A0A3Q7HDM3), LOC101251902 (A0A3Q7HEM9), Solyc07g063200.2 (A0A3Q7HEP0), LOC101246723 (A0A3Q7HES6), Solyc07g054080.2 (A0A3Q7HEV6), LOC101255100 (A0A3Q7HFB8), LOC101263135 (A0A3Q7HGP6), LOC101251588 (A0A3Q7HI75), Solyc07g065630.3 (A0A3Q7HIV4), LOC101244602 (A0A3Q7HJM6), Solyc06g009897.1 (A0A3Q7HKC6), Solyc06g051235.1 (A0A3Q7HNL2), Solyc06g051250.1 (A0A3Q7HNL9), Solyc06g051980.3 (A0A3Q7HP01), Solyc08g074370.3 (A0A3Q7HQ12), LOC101260465 (A0A3Q7HRX7), LOC101261334 (A0A3Q7HV84), LOC101256004 (A0A3Q7HVY5), Solyc09g007820.2 (A0A3Q7HW34), LOC101250240 (A0A3Q7HWA2), Solyc09g010650.1 (A0A3Q7HY63), LOC101255124 (A0A3Q7HZC6), LOC101253520 (A0A3Q7I083), Solyc09g055260.3 (A0A3Q7I1H7), LOC101260859 (A0A3Q7I281), LOC101256411 (A0A3Q7I2Z5), LOC101267344 (A0A3Q7I311), LOC101262653 (A0A3Q7I3N4), Solyc09g074630.3 (A0A3Q7I6N4), Solyc09g083060.3 (A0A3Q7I6W5), LOC101263464 (A0A3Q7I8V0), LOC101264159 (A0A3Q7IBT0), LOC101253401 (A0A3Q7IEC0), LOC101256631 (A0A3Q7IFV0), LOC101267854 (A0A3Q7IG10), LOC101267944 (A0A3Q7IGM2), Solyc10g055590.2 (A0A3Q7IHN5), LOC101246871 (A0A3Q7IHU4), LOC101246287 (A0A3Q7IHV2), Solyc10g055570.2 (A0A3Q7IIQ2), Solyc10g078900.2 (A0A3Q7IKB5), LOC101253813 (A0A3Q7IKJ1), LOC101265083 (A0A3Q7IKK3), Solyc11g005320.1 (A0A3Q7ING0), LOC101261865 (A0A3Q7INH7), LOC101249512 (A0A3Q7INU3), LOC101243947 (A0A3Q7INX7), LOC101265502 (A0A3Q7IP52), ccs52A (A0A3Q7IPR3), Solyc11g005290.2 (A0A3Q7IPT2), LOC101244336 (A0A3Q7IQ73), LOC101256150 (A0A3Q7IQM4), Solyc11g008580.2 (A0A3Q7IQQ3), Solyc11g008420.2 (A0A3Q7IRG1), Solyc11g010330.2 (A0A3Q7IRX2), LOC101254859 (A0A3Q7ISK2), LOC101255129 (A0A3Q7IU45), LOC101246687 (A0A3Q7IUC5), Solyc11g040040.2 (A0A3Q7IWC4), LOC101243954 (A0A3Q7IWT8), LOC101253351 (A0A3Q7IYN9), LOC101255460 (A0A3Q7IYR5), LOC101247100 (A0A3Q7IZH1), LOC101244453 (A0A3Q7IZS8), LOC101246503 (A0A3Q7J019), Solyc11g073170.1 (A0A3Q7J161), LOC101266801 (A0A3Q7J2U6), LOC101267097 (A0A3Q7J2W2), LOC101253976 (A0A3Q7J469), Solyc10g006960.2 (A0A3Q7J5Y9), Solyc10g008400.2 (A0A3Q7J6Q7), LOC101268459 (A0A3Q7JBZ2), LOC101250002 (A0A3Q7JCA7), LOC101247705 (A0A3Q7JCB3), LOC101244653 (A0A3Q7JCG2), LOC101244851 (A0A3Q7JFT7), Solyc10g086137.1 (A0A3Q7JH19), LOC101258521 (A0A3Q7JMH9), LOC101248949 (A0A3Q7JT72), Solyc12g055710.1 (A0A3Q7JWN8), Solyc00g032030.2 (A0A494G9B4), LOC104645361 (A0A494GA75)

Pathway: protein ubiquitination (protein modification) in Solanum lycopersicum.
